L-lysine biosynthesis via DAP pathway in Flagellimonas oceani

Class: Amino-acid biosynthesis. Proteins placed by automatic annotation (unreviewed entries).

Sub-pathway: (S)-tetrahydrodipicolinate from L-aspartate
Step 1 of 4: aspartate kinase (EC 2.7.2.4). Genes: GVT53_19000 (A0A6G7J8B3)
  L-aspartate + ATP = 4-phospho-L-aspartate + ADP [RHEA:23776]
Step 1 of 4: aspartate kinase (EC 2.7.2.4); homoserine dehydrogenase (EC 1.1.1.3). Genes: thrA (GVT53_00350, A0A6G7IY11)
  L-aspartate + ATP = 4-phospho-L-aspartate + ADP [RHEA:23776]
  L-homoserine + NAD(+) = L-aspartate 4-semialdehyde + NADH + H(+) [RHEA:15757]
  L-homoserine + NADP(+) = L-aspartate 4-semialdehyde + NADPH + H(+) [RHEA:15761]
Step 1 of 4: aspartate kinase (EC 2.7.2.4); homoserine dehydrogenase (EC 1.1.1.3). Genes: thrA (GVT53_03615, A0A6G7IZI6)
  L-aspartate + ATP = 4-phospho-L-aspartate + ADP [RHEA:23776]
  L-homoserine + NADP(+) = L-aspartate 4-semialdehyde + NADPH + H(+) [RHEA:15761]
  L-homoserine + NAD(+) = L-aspartate 4-semialdehyde + NADH + H(+) [RHEA:15757]
Step 2 of 4: aspartate-semialdehyde dehydrogenase (EC 1.2.1.11). Genes: asd (GVT53_16585, A0A6G7J5Z9)
  L-aspartate 4-semialdehyde + phosphate + NADP(+) = 4-phospho-L-aspartate + NADPH + H(+) [RHEA:24284]
Step 3 of 4: 4-hydroxy-tetrahydrodipicolinate synthase (EC 4.3.3.7). Genes: dapA (GVT53_08750, A0A6G7J1X1)
  L-aspartate 4-semialdehyde + pyruvate = (2S,4S)-4-hydroxy-2,3,4,5-tetrahydrodipicolinate + H2O + H(+) [RHEA:34171]
Step 4 of 4: 4-hydroxy-tetrahydrodipicolinate reductase (EC 1.17.1.8). Genes: dapB (GVT53_10930, A0A6G7J3C4)
  (S)-2,3,4,5-tetrahydrodipicolinate + NADP(+) + H2O = (2S,4S)-4-hydroxy-2,3,4,5-tetrahydrodipicolinate + NADPH + H(+) [RHEA:35331]
  (S)-2,3,4,5-tetrahydrodipicolinate + NAD(+) + H2O = (2S,4S)-4-hydroxy-2,3,4,5-tetrahydrodipicolinate + NADH + H(+) [RHEA:35323]

Sub-pathway: DL-2,6-diaminopimelate from LL-2,6-diaminopimelate
Step 1 of 1: diaminopimelate epimerase (EC 5.1.1.7). Genes: dapF (GVT53_08855, A0A6G7J2T4)
  (2S,6S)-2,6-diaminopimelate = meso-2,6-diaminopimelate [RHEA:15393]

Sub-pathway: L-lysine from DL-2,6-diaminopimelate
Step 1 of 1: diaminopimelate decarboxylase (EC 4.1.1.20). Genes: lysA (GVT53_11455, A0A6G7J3T0)
  meso-2,6-diaminopimelate + H(+) = L-lysine + CO2 [RHEA:15101]
